UDP-alpha-D-glucuronate biosynthesis in Cellulosimicrobium funkei

Class: Nucleotide-sugar biosynthesis. Proteins placed by automatic annotation (unreviewed entries).

Sub-pathway: UDP-alpha-D-glucuronate from UDP-alpha-D-glucose
Step 1 of 1: UDP-glucose 6-dehydrogenase (EC 1.1.1.22). Genes: FB00_18475 (A0A0H2KN47), FB00_18805 (A0A0H2KZ13), FB00_16190 (A0A0H2L0N2), E1O70_03515 (A0A4Y8R4Z4), E1O70_05325 (A0A4Y8R5L0)
  UDP-alpha-D-glucose + 2 NAD(+) + H2O = UDP-alpha-D-glucuronate + 2 NADH + 3 H(+) [RHEA:23596]
